Pathway: Biotin metabolism - Piscibacter tructae 9N8
KEGG pathway ptra00780
Organism: Piscibacter tructae 9N8
Genes are placed on KEGG's reference pathway by orthology. The organism may not use every step.
Only part of this genome's gene assignments is listed here.
Class: Metabolism > Metabolism of cofactors and vitamins

Biotin (vitamin H or vitamin B7) is the essential cofactor of biotin-dependent carboxylases, such as pyruvate carboxylase and acetyl-CoA carboxylase. Mammals cannot synthesize biotin, while in bacteria, fungi, and plants it is synthesized from pimelate thioester through different pathways. In E. coli and many organisms, pimelate thioester is derived from malonyl-ACP. The pathway starts with the methylation to malonyl-ACP methyl ester, followed by the fatty acid chain elongation cycle to form pimeloyl-ACP methyl ester, which is then demethylated to form pimeloyl-ACP. Pimeloyl-ACP is converted to biotin through the final four steps in the biotin bicyclic ring assembly, which are conserved among biotin-producing organisms. In B. subtilis, biotin is derived from pimeloyl-ACP formed by oxidative cleavage of long-chain acyl-ACPs. Some bacteria synthesize biotin from pimeloyl-CoA derived from pimelate. Biotin is covalently attached to biotin-dependent carboxylase by biotin protein ligase, also known as holocarboxylase synthase in mammals, to form an active holocarboxylase. After degradation of the biotinylated carboxylase into biocytin, it is further degraded by biotinidase to release free biotin, which is recycled in holocarboxylase synthesis. Biotin is catabolized by beta-oxidation of the valeric acid side chain or oxidation of sulfur in the heterocyclic ring.

Reactions:
  Malonyl-[acp] methyl ester => 3-Ketoglutaryl-[acp] methyl ester. Malonyl-[acp] methyl ester + Malonyl-[acyl-carrier protein] <=> 3-Ketoglutaryl-[acp] methyl ester + CO2 + Acyl-carrier protein (R10115, EC 2.3.1.179). Catalysed by 3-oxoacyl-[acyl-carrier-protein] synthase II: fabF (F9N8_20450).
  Glutaryl-[acp] methyl ester => 3-Ketopimeloyl-[acp] methyl ester. Glutaryl-[acp] methyl ester + Malonyl-[acyl-carrier protein] <=> 3-Ketopimeloyl-[acp] methyl ester + CO2 + Acyl-carrier protein (R10119, EC 2.3.1.179). Catalysed by 3-oxoacyl-[acyl-carrier-protein] synthase II: fabF.
